Organism: Brassica rapa
Source: PlantRegMap
Method: promoter motif matches that lie in conserved elements or pass the FunTFBS conservation filter

Targets with a functional binding site (FunTFBS) (22):
LOC103838086, LOC103867386, LOC103855953, LOC103855618, LOC103864971, LOC103842984, LOC103850671, LOC103855751, LOC103843329, LOC103829463, LOC103843872, LOC103858625, LOC103873275, LOC103852753, LOC103837558, LOC103834683, LOC103851763, LOC103851749, LOC103834272, LOC103858567, LOC103858488, LOC103856134

Targets with a motif in a conserved element (174):
LOC103827541, LOC103828147, LOC103828444, LOC103828806, LOC103829227, LOC103829932, LOC103830228, LOC103830330, LOC103830375, LOC103830528, LOC103830667, LOC103830873, LOC103831230, LOC103831234, LOC103831473, LOC103831671, LOC103832083, LOC103832086, LOC103832292, LOC103832354, LOC103832896, LOC103833230, LOC103833751, LOC103833891, LOC103834100,
LOC103834464, LOC103834511, LOC103834551, LOC103834636, LOC103834877, LOC103835000, LOC103835041, LOC103835268, LOC103836102, LOC103836481, LOC103836635, LOC103837331, LOC103837656, LOC103837657, LOC103837778, LOC103838277, LOC103838841, LOC103839229, LOC103839288, LOC103840526, LOC103840565, LOC103840600, LOC103840631, LOC103841142, LOC103841143,
LOC103841144, LOC103841172, LOC103841188, LOC103841311, LOC103841667, LOC103842414, LOC103842436, LOC103842437, LOC103842498, LOC103842981, LOC103842992, LOC103844185, LOC103844350, LOC103844845, LOC103844968, LOC103845000, LOC103845023, LOC103845300, LOC103845706, LOC103845871, LOC103846499, LOC103846500, LOC103846519, LOC103846853, LOC103846854,
LOC103847073, LOC103847074, LOC103847194, LOC103847240, LOC103847243, LOC103849108, LOC103849154, LOC103849909, LOC103849912, LOC103851212, LOC103851849, LOC103852001, LOC103852379, LOC103852456, LOC103853399, LOC103853457, LOC103853684, LOC103854268, LOC103854501, LOC103854683, LOC103855126, LOC103855378, LOC103856470, LOC103857327, LOC103857944,
LOC103858791, LOC103858815, LOC103858927, LOC103859183, LOC103859876, LOC103860178, LOC103860911, LOC103861301, LOC103861339, LOC103861445, LOC103861569, LOC103861748, LOC103861787, LOC103861857, LOC103862039, LOC103862089, LOC103862143, LOC103862154, LOC103862165, LOC103862436, LOC103862441, LOC103862524, LOC103862613, LOC103862676, LOC103862702,
LOC103862767, LOC103862822, LOC103863810, LOC103864547, LOC103864979, LOC103865324, LOC103865587, LOC103866133, LOC103866238, LOC103866240, LOC103866259, LOC103866458, LOC103866493, LOC103866662, LOC103866667, LOC103866670, LOC103867151, LOC103867461, LOC103867741, LOC103868670, LOC103869216, LOC103869297, LOC103869581, LOC103870037, LOC103870445,
LOC103870778, LOC103870881, LOC103870942, LOC103870950, LOC103870955, LOC103871217, LOC103871306, LOC103871337, LOC103871665, LOC103871966, LOC103872077, LOC103873367, LOC103873908, LOC103874427, LOC103874477, LOC103874493, LOC103874527, LOC103874542, TRNAA-AGC, TRNAA-CGC, TRNAG-GCC, TRNAR-ACG, TRNAS-UGA, TRNAY-GUA

Regulon: LOC103868788 targets
Product: transcription factor HHO6
